EMBL GEMs Acidithiobacillus caldus ATCC 51756: Nucleotide Salvage Pathway
Organism: Acidithiobacillus caldus ATCC 51756
67 reactions and 38 genes.
The model file names no subsystems; reactions are grouped by the subsystem or pathway that their identifiers have in BiGG, VMH, KEGG or MetaCyc, so a group may be only a fragment of its pathway.

1. Adenylate kinase, EC 2.7.4.3
   AMP + ATP <=> 2 ADP  (cytosol)
   Genes: WP_081254358.1

2. Adentylate kinase (GTP), EC 2.7.4.4
   AMP + GTP <=> ADP + GDP  (cytosol)
   Genes: WP_081254358.1

3. Adenylate cyclase, EC 4.6.1.1
   ATP => CAMP + Diphosphate  (cytosol)

4. 3',5'-cyclic-nucleotide phosphodiesterase, EC 3.1.4.53
   CAMP + H2O => AMP + H+  (cytosol)
   Genes: WP_004873226.1

5. Adenine phosphoribosyltransferase, EC 2.4.2.8
   Adenine + 5-Phospho-alpha-D-ribose 1-diphosphate => AMP + Diphosphate  (cytosol)
   Genes: WP_004868314.1

6. Ap4A synthetase, EC 2.7.7
   2 ATP + H+ => P1,P4-Bis(5'-adenosyl) tetraphosphate + Diphosphate  (cytosol)
   Genes: WP_004870372.1

7. Ap4A hydrolase, EC 3.6.1.41
   P1,P4-Bis(5'-adenosyl) tetraphosphate + H2O => 2 ADP + 2 H+  (cytosol)
   Genes: WP_004870995.1 or WP_004872871.1

8. ATP amine hydrolysis (spontaneous), EC 3.5.4.18
   ATP + H+ + H2O => ITP + Ammonium  (cytosol)
   Genes: none (spontaneous)

9. Adentylate kinase (ITP)
   AMP + ITP <=> ADP + IDP  (cytosol)
   Genes: WP_081254358.1

10. Nucleoside triphosphate pyrophosphorylase (itp), EC 3.6.1.8
   H2O + ITP => H+ + IMP + Diphosphate  (cytosol)
   Genes: WP_014003342.1

11. 5'-nucleotidase (IMP), EC 3.1.3.5
   H2O + IMP => Inosine + Phosphate  (cytosol)
   Genes: WP_004868330.1 or WP_004870352.1

12. Purine-nucleoside phosphorylase (Inosine), EC 2.4.2.15
   Inosine + Phosphate <=> Hypoxanthine + Alpha-D-Ribose 1-phosphate  (cytosol)

13. Hypoxanthine phosphoribosyltransferase (Hypoxanthine), EC 2.4.2.8
   Hypoxanthine + 5-Phospho-alpha-D-ribose 1-diphosphate => IMP + Diphosphate  (cytosol)
   Genes: WP_004868825.1

14. Purine-nucleoside phosphorylase (Deoxyinosine), EC 2.4.2.4
   Deoxyinosine + Phosphate <=> 2-Deoxy-D-ribose 1-phosphate + Hypoxanthine  (cytosol)

15. Purine-nucleoside phosphorylase (Deoxyguanosine), EC 2.4.2.4
   Deoxyguanosine + Phosphate <=> 2-Deoxy-D-ribose 1-phosphate + Guanine  (cytosol)

16. Guanine phosphoribosyltransferase, EC 2.4.2.8
   Guanine + 5-Phospho-alpha-D-ribose 1-diphosphate => GMP + Diphosphate  (cytosol)
   Genes: WP_004868314.1 or WP_004868825.1

17. Guanylate kinase (GMP:ATP), EC 2.7.4.8
   ATP + GMP <=> ADP + GDP  (cytosol)
   Genes: WP_004873117.1

18. 5'-nucleotidase (GMP), EC 3.1.3.5
   GMP + H2O => Guanosine + Phosphate  (cytosol)
   Genes: WP_004868330.1 or WP_004870352.1

19. Purine-nucleoside phosphorylase (Guanosine), EC 2.4.2.15
   Guanosine + Phosphate <=> Guanine + Alpha-D-Ribose 1-phosphate  (cytosol)

20. Cytosine deaminase, EC 3.5.4.1
   Cytosine + H+ + H2O => Ammonium + Uracil  (cytosol)
   Genes: WP_004872396.1

21. Uracil phosphoribosyltransferase, EC 2.4.2.9
   5-Phospho-alpha-D-ribose 1-diphosphate + Uracil => Diphosphate + UMP  (cytosol)
   Genes: WP_004873233.1

22. 5'-nucleotidase (UMP), EC 3.1.3.5
   H2O + UMP => Phosphate + Uridine  (cytosol)
   Genes: WP_004868330.1 or WP_004870352.1 or WP_004873259.1

23. UMP kinase, EC 2.7.4.4
   ATP + UMP <=> ADP + UDP  (cytosol)
   Genes: WP_004871098.1 or WP_004871807.1

24. Cytidylate kinase (CMP), EC 2.7.4.25
   ATP + CMP <=> ADP + CDP  (cytosol)
   Genes: WP_004871807.1

25. Nucleoside-diphosphate kinase (ATP:CDP), EC 2.7.4.6
   ATP + CDP <=> ADP + CTP  (cytosol)
   Genes: WP_004871770.1

26. Ribonucleoside-diphosphate reductase (CDP), EC 1.17.4.1
   CDP + Reduced thioredoxin => DCDP + H2O + Oxidized thioredoxin  (cytosol)
   Genes: WP_004870713.1 or WP_004871024.1 or (WP_004868898.1 and WP_004868900.1)

27. Cytidylate kinase (dCMP), EC 2.7.4.25
   ATP + DCMP <=> ADP + DCDP  (cytosol)
   Genes: WP_004871807.1

28. Nucleoside-diphosphate kinase (ATP:dCDP), EC 2.7.4.6
   ATP + DCDP <=> ADP + DCTP  (cytosol)
   Genes: WP_004871770.1

29. DCTP deaminase, EC 3.5.4.13
   DCTP + H+ + H2O => DUTP + Ammonium  (cytosol)
   Genes: WP_004868845.1

30. DUTP diphosphatase, EC 3.6.1.23
   DUTP + H2O => DUMP + H+ + Diphosphate  (cytosol)
   Genes: WP_004868840.1

31. 5'-nucleotidase (dUMP), EC 3.1.3.89
   DUMP + H2O => Deoxyuridine + Phosphate  (cytosol)
   Genes: WP_004870352.1

32. Deoxyuridine kinase (ATP:Deoxyuridine), EC 2.7.1.21
   ATP + Deoxyuridine => ADP + DUMP + H+  (cytosol)

33. Uridylate kinase (dUMP), EC 2.7.4.9
   ATP + DUMP <=> ADP + DUDP  (cytosol)
   Genes: WP_004871098.1 or WP_004871467.1

34. Nucleoside-diphosphate kinase (ATP:dUDP), EC 2.7.4.6
   ATP + DUDP <=> ADP + DUTP  (cytosol)
   Genes: WP_004871770.1

35. Diguanylate cyclase
   2 GTP => 2 Diphosphate + Cyclic diguanosine monophosphate  (cytosol)
   Genes: WP_004869758.1 or WP_004870503.1 or WP_004873123.1 or WP_014003533.1 or WP_014003534.1 or WP_051620779.1 or WP_077272758.1 or WP_082179296.1

36. GTP amine hydrolysis (spontaneous)
   GTP + H+ + H2O => Ammonium + XTP  (cytosol)
   Genes: none (spontaneous)

37. Nucleoside triphosphate pyrophosphorylase (xtp), EC 3.6.1.66
   H2O + XTP => H+ + Diphosphate + Xanthosine 5'-phosphate  (cytosol)
   Genes: WP_014003342.1

38. 5'-nucleotidase (XMP), EC 3.1.3.5
   H2O + Xanthosine 5'-phosphate => Phosphate + Xanthosine  (cytosol)
   Genes: WP_004868330.1 or WP_004870352.1

39. Linear diguanylate phosphodiesterase
   H2O + 5-Phosphoguanylyl(3->5)guanosine => 2 GMP + H+  (cytosol)

40. Nucleoside-diphosphate kinase (ATP:GDP), EC 2.7.4.6
   ATP + GDP <=> ADP + GTP  (cytosol)
   Genes: WP_004871770.1

41. Nucleoside-diphosphate kinase (ATP:UDP), EC 2.7.4.6
   ATP + UDP <=> ADP + UTP  (cytosol)
   Genes: WP_004871770.1

42. Nicotinate-nucleotide adenylyltransferase, EC 2.7.7.18
   ATP + H+ + Nicotinate D-ribonucleotide <=> Deamino-NAD+ + Diphosphate  (cytosol)
   Genes: WP_014003607.1

43. 5'-nucleotidase (dCMP), EC 3.1.3.89
   DCMP + H2O => Deoxycytidine + Phosphate  (cytosol)
   Genes: WP_004870352.1

44. 5'-nucleotidase (CMP), EC 3.1.3.91
   CMP + H2O => Cytidine + Phosphate  (cytosol)
   Genes: WP_004868330.1 or WP_004870352.1 or WP_004873259.1

45. 5'-nucleotidase (AMP), EC 3.1.3.5
   AMP + H2O => Adenosine + Phosphate  (cytosol)
   Genes: WP_004868330.1 or WP_004870352.1

46. Adenosine kinase, EC 2.7.1.74
   Adenosine + ATP => ADP + AMP + H+  (cytosol)
   Genes: WP_004870399.1

47. Nucleoside triphosphate pyrophosphorylase (gtp), EC 3.6.1.8
   GTP + H2O => GMP + H+ + Diphosphate  (cytosol)
   Genes: WP_081254328.1

48. Ribonucleoside-diphosphate reductase (ADP), EC 1.17.4.1
   ADP + Reduced thioredoxin => DADP + H2O + Oxidized thioredoxin  (cytosol)
   Genes: WP_004870713.1 or WP_004871024.1 or (WP_004868898.1 and WP_004868900.1)

49. Deoxyadenylate kinase, EC 2.7.4.3
   ATP + DAMP <=> ADP + DADP  (cytosol)
   Genes: WP_004870814.1 or WP_081254358.1

50. Nucleoside-diphosphate kinase (ATP:dADP), EC 2.7.4.6
   ATP + DADP <=> ADP + DATP  (cytosol)
   Genes: WP_004871770.1

51. DATP amine hydrolysis (spontaneous)
   DATP + H+ + H2O => DITP + Ammonium  (cytosol)
   Genes: none (spontaneous)

52. Nucleoside triphosphate pyrophosphorylase (ditp), EC 3.6.1.66
   DITP + H2O => DIMP + H+ + Diphosphate  (cytosol)
   Genes: WP_014003342.1

53. 5'-nucleotidase (dIMP)
   DIMP + H2O => Deoxyinosine + Phosphate  (cytosol)
   Genes: WP_004870352.1

54. Nucleoside triphosphate pyrophosphorylase (datp), EC 3.6.1.19
   DATP + H2O => DAMP + H+ + Diphosphate  (cytosol)
   Genes: WP_077272679.1

55. 5'-nucleotidase (dAMP), EC 3.1.3.89
   DAMP + H2O => Deoxyadenosine + Phosphate  (cytosol)
   Genes: WP_004870352.1

56. Ribonucleoside-diphosphate reductase (GDP), EC 1.17.4.1
   GDP + Reduced thioredoxin => DGDP + H2O + Oxidized thioredoxin  (cytosol)
   Genes: WP_004870713.1 or WP_004871024.1 or (WP_004868898.1 and WP_004868900.1)

57. Deoxyguanylate kinase (dGMP:ATP), EC 2.7.4.8
   ATP + DGMP <=> ADP + DGDP  (cytosol)
   Genes: WP_004873117.1

58. Nucleoside-diphosphate kinase (ATP:dGDP), EC 2.7.4.6
   ATP + DGDP <=> ADP + DGTP  (cytosol)
   Genes: WP_004871770.1

59. Nucleoside triphosphate pyrophosphorylase (dgtp), EC 3.6.1.19
   DGTP + H2O => DGMP + H+ + Diphosphate  (cytosol)
   Genes: WP_081254328.1

60. 5'-nucleotidase (dGMP), EC 3.1.3.89
   DGMP + H2O => Deoxyguanosine + Phosphate  (cytosol)
   Genes: WP_004870352.1

61. Nucleoside triphosphate tripolyhydrolase, EC 3.1.5.1
   DGTP + H2O => Deoxyguanosine + Inorganic triphosphate  (cytosol)
   Genes: WP_004872406.1

62. Ribonucleoside-diphosphate reductase (UDP), EC 1.17.4.1
   Reduced thioredoxin + UDP => DUDP + H2O + Oxidized thioredoxin  (cytosol)
   Genes: WP_004870713.1 or WP_004871024.1 or (WP_004868898.1 and WP_004868900.1)

63. Ribonucleoside-triphosphate reductase (ATP) (flavodoxin)
   ATP + Flavodoxin (reduced) - obsolete => DATP + H2O + Flavodoxin (oxidized) - obsolete  (cytosol)

64. DTMP kinase, EC 2.7.4.9
   ATP + DTMP <=> ADP + DTDP  (cytosol)
   Genes: WP_004871467.1

65. Nucleoside-diphosphate kinase (ATP:dTDP), EC 2.7.4.6
   ATP + DTDP <=> ADP + DTTP  (cytosol)
   Genes: WP_004871770.1

66. 5'-nucleotidase (dTMP), EC 3.1.3.89
   DTMP + H2O => Phosphate + Thymidine  (cytosol)
   Genes: WP_004870352.1

67. Thymidine kinase (ATP:thymidine), EC 2.7.1.21
   ATP + Thymidine => ADP + DTMP + H+  (cytosol)

Genes: WP_081254358.1, WP_004870399.1, WP_004868314.1, WP_004870995.1, WP_004872871.1, WP_004870372.1, WP_004872396.1, WP_004871807.1, WP_004870814.1, WP_004868845.1, WP_004873117.1, WP_004869758.1, WP_004870503.1, WP_004873123.1, WP_014003533.1, WP_014003534.1, WP_051620779.1, WP_077272758.1, WP_082179296.1, WP_004871467.1, WP_004868840.1, WP_004868825.1, WP_004871770.1, WP_014003607.1, WP_004870352.1, WP_004868330.1, WP_004873259.1, WP_081254328.1, WP_014003342.1, WP_077272679.1, WP_004872406.1, WP_004873226.1, WP_004870713.1, WP_004871024.1, WP_004868898.1, WP_004868900.1, WP_004871098.1, WP_004873233.1